Clusters of the STRING functional association network
Organism: Cobetia marina
Each line gives the genes, then the name.

mobA, mobB, AOM00829.1, moaC, moaA, moaB, AOM03003.1 -> Molybdenum cofactor biosynthesis
secE, ffh, ftsY, secG, yidC -> Protein targeting to ER, and Protein carrier chaperone
AOM00826.1, AOM00827.1, AOM00828.1, AOM01473.1, fdhD, AOM03002.1, AOM01475.1, AOM01477.1, AOM01479.1, fdhB -> Mixed, incl. PBP domain, and 7Fe ferredoxin
AOM01473.1, fdhD, AOM01477.1, AOM01479.1, fdhB -> Mixed, incl. 7Fe ferredoxin, and FdhD/NarQ family
AOM00019.1, AOM00159.1, nirD, BFX80_RS02275, AOM00361.1, AOM00680.1, AOM00681.1, AOM00682.1, AOM02890.1, AOM01416.1, AOM03004.1, AOM02355.1, nasT, crnA, AOM03265.1 -> Nitrogen metabolism, and Formate/nitrite transporter
AOM00019.1, AOM00159.1, nirD, BFX80_RS02275, AOM00361.1, AOM02890.1, AOM02355.1, nasT, crnA, AOM03265.1 -> Nitrogen metabolism, and Alkane catabolic process
nirD, BFX80_RS02275, AOM00361.1, AOM02890.1, crnA -> Nitrate assimilation, and Nitrate assimilation
AOM00680.1, AOM00681.1, AOM00682.1, AOM01416.1, AOM03004.1 -> Formate/nitrite transporter, and Carbonate dehydratase activity
AOM00119.1, galE, AOM00779.1, AOM00817.1, AOM00820.1, AOM02866.1, AOM00931.1, AOM02872.1, AOM00932.1, AOM00933.1, AOM00934.1, AOM00935.1, AOM00936.1, tuaG, AOM00938.1, AOM00939.1, AOM00943.1, AOM00944.1, AOM00945.1, AOM00946.1, AOM02873.1, AOM00947.1, AOM00948.1, AOM00949.1, AOM02874.1, AOM00950.1, AOM00951.1, AOM00952.1, AOM00953.1, AOM00954.1, AOM00956.1, AOM01008.1, AOM01009.1, AOM02892.1, AOM01028.1, AOM02893.1, AOM02894.1, AOM01030.1, rfbB, rfbA, yccY, AOM01431.1, galU, AOM01750.1, ptpA, AOM02090.1, AOM02091.1, AOM02092.1, AOM02093.1, AOM02094.1, AOM02095.1, AOM02096.1, AOM02360.1 -> Polysaccharide biosynthetic process, and Glycosyltransferase 2-like
AOM00817.1, AOM00820.1, AOM02866.1, AOM00931.1, AOM02872.1, AOM00932.1, AOM00933.1, AOM00934.1, AOM00935.1, AOM00936.1, tuaG, AOM00938.1, AOM00943.1, AOM00944.1, AOM00945.1, AOM00946.1, AOM02873.1, AOM00947.1, AOM00948.1, AOM00949.1, AOM02874.1, AOM00950.1, AOM00951.1, AOM00952.1, AOM00953.1, AOM00954.1, AOM00956.1, AOM01008.1, AOM01009.1, AOM02892.1, AOM01028.1, AOM02893.1, yccY, ptpA, AOM02090.1, AOM02091.1, AOM02092.1, AOM02093.1, AOM02094.1, AOM02095.1 -> Polysaccharide biosynthetic process, and Glycosyltransferase 2-like
AOM00817.1, AOM00820.1, AOM02866.1, AOM00931.1, AOM02872.1, AOM00943.1, AOM00944.1, AOM00945.1, AOM00946.1, AOM02873.1, AOM00947.1, AOM00948.1, AOM00949.1, AOM02874.1, AOM00950.1, AOM00951.1, AOM00952.1, AOM00953.1, AOM00954.1, AOM00956.1, AOM01008.1, AOM01009.1, AOM02892.1, AOM01028.1, AOM02893.1, yccY, ptpA, AOM02090.1, AOM02091.1, AOM02092.1, AOM02093.1, AOM02094.1, AOM02095.1 -> Polysaccharide biosynthetic process, and Polysaccharide export protein
AOM00817.1, AOM00820.1, AOM02866.1, AOM00931.1, AOM02872.1, AOM00943.1, AOM00944.1, AOM00945.1, AOM00946.1, AOM02873.1, AOM00947.1, AOM00954.1, AOM00956.1, AOM01008.1, AOM01009.1, AOM02892.1, AOM01028.1, AOM02893.1, yccY, ptpA, AOM02090.1, AOM02091.1, AOM02092.1, AOM02093.1, AOM02094.1, AOM02095.1 -> Polysaccharide biosynthetic process, and Polysaccharide export protein
AOM00931.1, AOM02872.1, AOM00946.1, AOM02873.1, AOM00947.1, AOM02892.1, AOM01028.1, AOM02090.1, AOM02091.1, AOM02092.1, AOM02093.1, AOM02094.1, AOM02095.1 -> Protein tyrosine kinase activity, and Polysaccharide export protein
AOM00931.1, AOM02872.1, AOM00946.1, AOM02873.1, AOM02892.1, AOM01028.1 -> Tyrosine kinase, G-rich domain, and Outer-membrane lipoprotein Wza, C-terminal domain
AOM02090.1, AOM02091.1, AOM02092.1, AOM02093.1, AOM02094.1, AOM02095.1 -> Mixed, incl. Polysaccharide biosynthesis protein, and Glycosyltransferase like family 2
AOM00817.1, AOM00820.1, AOM02866.1, AOM00954.1, AOM00956.1, AOM02893.1 -> Glycosyl transferases group 1
AOM00948.1, AOM00949.1, AOM02874.1, AOM00950.1, AOM00951.1 -> Mixed, incl. Polysaccharide biosynthesis protein, and Proton motive force-driven plasma membrane ATP synthesis
AOM00932.1, AOM00933.1, AOM00934.1, AOM00935.1, AOM00936.1, tuaG, AOM00938.1 -> Mixed, incl. Glycosyltransferase 2-like, and Exopolysaccharide biosynthesis polyprenyl glycosylphosphotransferase
AOM00119.1, galE, AOM00779.1, AOM00939.1, AOM02894.1, AOM01030.1, rfbB, rfbA, AOM01431.1, galU, AOM01750.1, AOM02096.1, AOM02360.1 -> O-Antigen nucleotide sugar biosynthesis
galE, AOM00779.1, AOM00939.1, AOM02894.1, AOM01030.1, AOM01431.1, galU, AOM01750.1 -> O-Antigen nucleotide sugar biosynthesis
AOM00119.1, rfbB, rfbA, AOM02096.1, AOM02360.1 -> Polyketide sugar unit biosynthesis, and Nucleotide-diphospho-sugar transferases
pyrH, frr, uppS, AOM00258.1, rseP -> Mixed, incl. PDZ domain 6, and De novo CTP biosynthetic process
lpxD, fabZ, lpxA, lpxB, kdsA, lpxL, lpxH, AOM00778.1, AOM00780.1, AOM00782.1, AOM02885.1, AOM02895.1, kdsA-2, kdsB, AOM01046.1, AOM01751.1, AOM01752.1, AOM01753.1, AOM01754.1, rlmF, kdsB-2, lpxK, lpxC, gmhA, AOM03156.1, AOM02150.1, AOM02658.1, hldE, AOM03284.1, AOM03285.1, waaF, rfaD, gmhB -> Lipopolysaccharide biosynthesis, and Lipid A metabolic process
lpxD, fabZ, lpxA, lpxB, kdsA, lpxL, lpxH, AOM00780.1, AOM02885.1, AOM02895.1, kdsA-2, kdsB, AOM01046.1, kdsB-2, lpxK, lpxC, gmhA, AOM03156.1, AOM02150.1, AOM02658.1, hldE, AOM03284.1, AOM03285.1, waaF, rfaD, gmhB -> Lipopolysaccharide biosynthesis
lpxD, fabZ, lpxA, lpxB, kdsA, lpxL, lpxH, kdsA-2, kdsB, AOM01046.1, kdsB-2, lpxK, lpxC, AOM03156.1, AOM02150.1, AOM02658.1 -> Lipopolysaccharide biosynthesis
lpxD, fabZ, lpxA, lpxB, lpxC -> Lipid A biosynthesis
kdsA, kdsA-2, AOM01046.1, AOM03156.1, AOM02150.1 -> KpsF-like, SIS domain, and 3-deoxy-8-phosphooctulonate synthase
AOM00780.1, AOM02885.1, AOM02895.1, AOM03284.1, AOM03285.1, waaF -> O-Antigen ligase, and Glycosyl transferases group 1
AOM01751.1, AOM01752.1, AOM01753.1, AOM01754.1, rlmF -> Protein glycosylation, and lipid-A-disaccharide synthase activity
AOM02897.1, AOM01037.1, AOM02898.1, AOM02899.1, AOM02900.1, AOM01042.1, AOM01043.1, AOM02901.1, AOM01050.1, bioA, bioF, AOM02072.1, bioC, bioD -> Mixed, incl. Biotin metabolic process, and Capsule polysaccharide biosynthesis
AOM02899.1, AOM02900.1, AOM01043.1, AOM02901.1, AOM01050.1 -> Capsule polysaccharide biosynthesis, and ABC-2 transporter
ileS, trpS, argS, alaS, AOM00368.1, hisS, proS, thrS, pheS, pheT, metG, yidD, aspS, serS, leuS, gltX, valS, tyrS, glyQ, glyS -> Aminoacyl-tRNA synthetase
AOM02897.1, bioA, bioF, AOM02072.1, bioC, bioD -> Biotin metabolic process
phoR, phoB, AOM00063.1, AOM00071.1, AOM00072.1, AOM02714.1, AOM00122.1, AOM00230.1, AOM00327.1, AOM00364.1, AOM00393.1, AOM00409.1, AOM00410.1, AOM00411.1, AOM00461.1, AOM00472.1, AOM00602.1, AOM00619.1, AOM00646.1, AOM00670.1, sirA, AOM00690.1, AOM00755.1, AOM00837.1, AOM00900.1, AOM01133.1, AOM01144.1, AOM01145.1, AOM01146.1, AOM01224.1, AOM01245.1, AOM01257.1, AOM01347.1, AOM01394.1, AOM01398.1, AOM01403.1, AOM01406.1, AOM01539.1, AOM01555.1, AOM01765.1, AOM03105.1, AOM01942.1, AOM01956.1, AOM02292.1, AOM02369.1, AOM02403.1, AOM02404.1, AOM02411.1, AOM02412.1, AOM02431.1, AOM02461.1, AOM02465.1, AOM03245.1, AOM03246.1, AOM02682.1 -> Signal transduction, and Diguanylate cyclase activity
phoR, phoB, AOM00063.1, AOM00071.1, AOM00072.1, AOM02714.1, AOM00122.1, AOM00230.1, AOM00327.1, AOM00364.1, AOM00393.1, AOM00409.1, AOM00410.1, AOM00411.1, AOM00461.1, AOM00472.1, AOM00602.1, AOM00619.1, AOM00646.1, AOM00670.1, sirA, AOM00690.1, AOM00755.1, AOM00837.1, AOM00900.1, AOM01133.1, AOM01224.1, AOM01245.1, AOM01257.1, AOM01347.1, AOM01394.1, AOM01398.1, AOM01403.1, AOM01406.1, AOM01539.1, AOM01555.1, AOM01765.1, AOM03105.1, AOM01942.1, AOM01956.1, AOM02369.1, AOM02403.1, AOM02404.1, AOM02411.1, AOM02412.1, AOM02431.1, AOM02461.1, AOM02465.1, AOM03245.1, AOM03246.1 -> Reverse transcriptase/Diguanylate cyclase domain, and CheY-like superfamily
AOM00063.1, AOM02714.1, AOM00122.1, AOM00230.1, AOM00327.1, AOM00364.1, AOM00393.1, AOM00410.1, AOM00411.1, AOM00461.1, AOM00472.1, AOM00619.1, AOM00646.1, AOM00670.1, AOM00690.1, AOM00755.1, AOM00837.1, AOM00900.1, AOM01133.1, AOM01224.1, AOM01245.1, AOM01257.1, AOM01347.1, AOM01398.1, AOM01403.1, AOM01406.1, AOM01539.1, AOM01555.1, AOM01765.1, AOM03105.1, AOM01942.1, AOM02431.1, AOM02465.1 -> Diguanylate cyclase, and EAL domain
ileS, argS, alaS, hisS, proS, thrS, pheS, pheT, metG, aspS, leuS, gltX, valS, tyrS -> Aminoacyl-tRNA synthetase
AOM02714.1, AOM00122.1, AOM00230.1, AOM00327.1, AOM00364.1, AOM00393.1, AOM00410.1, AOM00411.1, AOM00472.1, AOM00619.1, AOM00670.1, AOM00690.1, AOM00755.1, AOM00837.1, AOM00900.1, AOM01133.1, AOM01224.1, AOM01245.1, AOM01257.1, AOM01347.1, AOM01398.1, AOM01406.1, AOM01539.1, AOM01765.1, AOM01942.1, AOM02431.1 -> Diguanylate cyclase, and EAL domain
AOM02714.1, AOM00122.1, AOM00230.1, AOM00327.1, AOM00393.1, AOM00410.1, AOM00411.1, AOM00472.1, AOM00619.1, AOM00670.1, AOM00690.1, AOM00755.1, AOM00837.1, AOM00900.1, AOM01224.1, AOM01245.1, AOM01257.1, AOM01347.1, AOM01398.1, AOM01406.1, AOM01539.1 -> Putative diguanylate phosphodiesterase, and Motif C-terminal to PAS motifs (likely to contribute to PAS structural domain)
AOM02714.1, AOM00122.1, AOM00230.1, AOM00393.1, AOM00410.1, AOM00411.1, AOM00472.1, AOM00619.1, AOM00670.1, AOM00690.1, AOM00837.1, AOM01224.1, AOM01347.1, AOM01398.1, AOM01406.1, AOM01539.1 -> PAS domain, and HPT domain superfamily
